# Protein biosynthesis > ribosome biogenesis > small ribosomal subunit (SSU) > SSU proteome > component RPS8

Organism: Coffea canephora
Source: MapMan bin assignment (PLAZA 5.0)

Genes assigned to this bin (2):
- Cc01_g16400
- Cc03_g09060

Identifier: 17.1.3.1.9
Parent bin: Protein biosynthesis > ribosome biogenesis > small ribosomal subunit (SSU) > SSU proteome
